Sesquiterpenoid and triterpenoid biosynthesis in Verticillium albo-atrum (strain VaMs.102 / ATCC MYA-4576 / FGSC 10136)
Subsystem of Path2Models BMID000000142552, a genome-scale metabolic model of Verticillium albo-atrum (strain VaMs.102 / ATCC MYA-4576 / FGSC 10136). It holds 3 reactions and 2 genes.
The model assigns no subsystems; reactions are grouped by the KEGG pathway of their KEGG reaction, so a group may be only a fragment of its pathway. Arrows are two-way because the pipeline did not curate directions.

- 2 Farnesyl diphosphate ⇌ diphosphate(3-) + presqualene diphosphate in the intracellular. farnesyl-diphosphate:farnesyl-diphosphate farnesyltransferase (EC 2.5.1.-, 2.5.1.103, 2.5.1.21, 2.5.1.96), encoded by VDBG_07304.
- H(+) + presqualene diphosphate + NADPH ⇌ diphosphate(3-) + squalene + NADP(+) in the intracellular. presqualene-diphosphate diphosphate-lyase (reducing, squalene-forming) (EC 1.3.1.-, 1.3.1.96, 2.5.1.21), encoded by VDBG_07304.
- H(+) + squalene + dioxygen + NADPH ⇌ (S)-2,3-epoxysqualene + H2O + NADP(+) in the intracellular. squalene,NADPH:oxygen oxidoreductase (2,3-epoxidizing) (EC 1.14.13.132, 1.14.99.7), encoded by VDBG_01618.